A KEGG organism pathway
Organism: Flavobacterium litorale (Prokaryotes > Bacteria > Bacteroidota > Flavobacterium)
Genes are placed on KEGG's reference pathway by orthology. The organism may not use every step.

[Reaction sequence 1]
(1) Pimeloyl-[acyl-carrier protein] => 8-Amino-7-oxononanoate. Pimeloyl-[acyl-carrier protein] + L-Alanine <=> 8-Amino-7-oxononanoate + Acyl-carrier protein + CO2 (R10124, EC 2.3.1.47). Catalysed by 8-amino-7-oxononanoate synthase: K1I41_04595.
(2) New starting compound: Pimeloyl-CoA => 8-Amino-7-oxononanoate. Pimeloyl-CoA + L-Alanine <=> 8-Amino-7-oxononanoate + CoA + CO2 (R03210, EC 2.3.1.47). Catalysed by 8-amino-7-oxononanoate synthase: K1I41_04595.
(3) 8-Amino-7-oxononanoate => 7,8-Diaminononanoate. S-Adenosyl-L-methionine + 8-Amino-7-oxononanoate <=> S-Adenosyl-4-methylthio-2-oxobutanoate + 7,8-Diaminononanoate (R03231, EC 2.6.1.62). Catalysed by adenosylmethionine---8-amino-7-oxononanoate aminotransferase: bioA (K1I41_04575).
(4) 7,8-Diaminononanoate => Dethiobiotin. ATP + 7,8-Diaminononanoate + CO2 <=> ADP + Orthophosphate + Dethiobiotin (R03182, EC 6.3.3.3). Catalysed by dethiobiotin synthetase: bioD (K1I41_04580).
(5) Dethiobiotin => Biotin. Dethiobiotin + Sulfur donor + 2 S-Adenosyl-L-methionine + 2 e- + 2 H+ <=> Biotin + 2 L-Methionine + 2 5'-Deoxyadenosine (R01078, EC 2.8.1.6). Catalysed by biotin synthase: bioB (K1I41_04880).

[Reaction sequence 2 (genes listed for only part of it)]
(1) Malonyl-[acyl-carrier protein] => Malonyl-[acp] methyl ester. Reaction R09543. No gene is listed for this step.
(2) Malonyl-[acp] methyl ester => 3-Ketoglutaryl-[acp] methyl ester. Malonyl-[acp] methyl ester + Malonyl-[acyl-carrier protein] <=> 3-Ketoglutaryl-[acp] methyl ester + CO2 + Acyl-carrier protein (R10115, EC 2.3.1.179). Catalysed by 3-oxoacyl-[acyl-carrier-protein] synthase II: fabF (K1I41_03050).
(3) 3-Ketoglutaryl-[acp] methyl ester => 3-Hydroxyglutaryl-[acp] methyl ester. 3-Ketoglutaryl-[acp] methyl ester + NADPH + H+ <=> 3-Hydroxyglutaryl-[acp] methyl ester + NADP+ (R10116, EC 1.1.1.100). Catalysed by 3-oxoacyl-[acyl-carrier protein] reductase: fabG (K1I41_10535).
(4) 3-Hydroxyglutaryl-[acp] methyl ester => Enoylglutaryl-[acp] methyl ester. Reaction R10117. No gene is listed for this step.
(5) Enoylglutaryl-[acp] methyl ester => Glutaryl-[acp] methyl ester. Enoylglutaryl-[acp] methyl ester + NADPH + H+ <=> Glutaryl-[acp] methyl ester + NADP+ (R10118, EC 1.3.1.10). Catalysed by enoyl-[acyl-carrier protein] reductase I: K1I41_11015.
(6) Glutaryl-[acp] methyl ester => 3-Ketopimeloyl-[acp] methyl ester. Glutaryl-[acp] methyl ester + Malonyl-[acyl-carrier protein] <=> 3-Ketopimeloyl-[acp] methyl ester + CO2 + Acyl-carrier protein (R10119, EC 2.3.1.179). Catalysed by 3-oxoacyl-[acyl-carrier-protein] synthase II: fabF.
(7) 3-Ketopimeloyl-[acp] methyl ester => 3-Hydroxypimeloyl-[acp] methyl ester. 3-Ketopimeloyl-[acp] methyl ester + NADPH + H+ <=> 3-Hydroxypimeloyl-[acp] methyl ester + NADP+ (R10120, EC 1.1.1.100). Catalysed by 3-oxoacyl-[acyl-carrier protein] reductase: fabG.
(8) 3-Hydroxypimeloyl-[acp] methyl ester => Enoylpimeloyl-[acp] methyl ester. Reaction R10121. No gene is listed for this step.
(9) Enoylpimeloyl-[acp] methyl ester => Pimeloyl-[acyl-carrier protein] methyl ester. Enoylpimeloyl-[acp] methyl ester + NADPH + H+ <=> Pimeloyl-[acyl-carrier protein] methyl ester + NADP+ (R10122, EC 1.3.1.10). Catalysed by enoyl-[acyl-carrier protein] reductase I: K1I41_11015.
(10) Pimeloyl-[acyl-carrier protein] methyl ester => Pimeloyl-[acyl-carrier protein]. Reaction R09725. No gene is listed for this step.

[Further reactions]
  8-Amino-7-(carboxyamino)nonanoate => Dethiobiotin. 8-Amino-7-(carboxyamino)nonanoate + ATP <=> Dethiobiotin + ADP + Orthophosphate (R12934, EC 6.3.3.3). Catalysed by dethiobiotin synthetase: bioD.
  Biotin => Biotinyl-5'-AMP. ATP + Biotin <=> Diphosphate + Biotinyl-5'-AMP (R01074, EC 6.3.4.15). Catalysed by BirA family transcriptional regulator, biotin operon repressor / biotin---[acetyl-CoA-carboxylase] ligase: K1I41_08105.
  Biotinyl-5'-AMP => Holo-[carboxylase]. Biotinyl-5'-AMP + Apo-[carboxylase] <=> AMP + Holo-[carboxylase] (R05145, EC 6.3.4.15). Catalysed by BirA family transcriptional regulator, biotin operon repressor / biotin---[acetyl-CoA-carboxylase] ligase: K1I41_08105.

The pathway described above: Biotin metabolism - Flavobacterium litorale
KEGG pathway flo00780
Class: Metabolism > Metabolism of cofactors and vitamins

[Modules complete in this genome]
  Biotin biosynthesis, pimeloyl-ACP/CoA => biotin (M00123)
